Menaquinone biosynthesis in Hydrogenophilus thermoluteolus

Class: Quinol/quinone metabolism. Proteins placed by automatic annotation (unreviewed entries).

Sub-pathway: menaquinol from 1,4-dihydroxy-2-naphthoate
Step 2 of 2: demethylmenaquinone methyltransferase (EC 2.1.1.163); 2-methoxy-6-polyprenyl-1,4-benzoquinol methylase (EC 2.1.1.201). Genes: ubiE (HPTL_0093, A0A2Z6DVB2)
  a 2-demethylmenaquinol + S-adenosyl-L-methionine = a menaquinol + S-adenosyl-L-homocysteine + H(+) [RHEA:42640]
  a 2-methoxy-6-(all-trans-polyprenyl)benzene-1,4-diol + S-adenosyl-L-methionine = a 5-methoxy-2-methyl-3-(all-trans-polyprenyl)benzene-1,4-diol + S-adenosyl-L-homocysteine + H(+) [RHEA:28286]

Not placed at a step:
Other members. Genes: HPTL_0216 (A0A2Z6DVL7)
